Cellular respiration > tricarboxylic acid cycle > succinate dehydrogenase complex
Amborella trichopoda, MapMan bin assignment (PLAZA 5.0)

Identifier: 2.3.6
Parent bin: Cellular respiration > tricarboxylic acid cycle
Child terms with annotated genes: Cellular respiration > tricarboxylic acid cycle > succinate dehydrogenase complex > components (6); Cellular respiration > tricarboxylic acid cycle > succinate dehydrogenase complex > assembly (3)

Cellular respiration > tricarboxylic acid cycle > succinate dehydrogenase complex > components (6):
ATR0564G401, ATR0824G060, ATR1136G073, ATR1149G117, ATR0824G121, ATR0733G007

Cellular respiration > tricarboxylic acid cycle > succinate dehydrogenase complex > assembly (3):
ATR0037G036, ATR0582G036, ATR0762G055
